One subsystem of EMBL GEMs Ezakiella massiliensis Marseille P2951, a genome-scale metabolic model of Ezakiella massiliensis Marseille P2951: 13 reactions and 9 genes.
The model file names no subsystems; reactions are grouped by the subsystem or pathway that their identifiers have in BiGG, VMH, KEGG or MetaCyc, so a group may be only a fragment of its pathway.

1. N-acetylglucosamine kinase, EC 2.7.1.59
   N-Acetyl-D-glucosamine + ATP -> N-Acetyl-D-glucosamine 6-phosphate + ADP + H+  (cytosol)

2. Murein D,D-endopeptidase (murein4px4px4p) (periplasm)
   H2O + Three disacharide linked murein units (tetrapeptide crosslinked tetrapeptide (A2pm->D-ala) & tetrapeptide corsslinked tetrapeptide (A2pm->D-ala)) (middle of chain) -> Three disacharide linked murein units (tetrapeptide crosslinked tetrapeptide (A2pm->D-ala), one uncrosslinked tetrapaptide) (middle of chain)  (periplasm)

3. Murein lytic transglycosylase (murein4px4p4p) (periplasm)
   Three disacharide linked murein units (tetrapeptide crosslinked tetrapeptide (A2pm->D-ala), one uncrosslinked tetrapaptide) (middle of chain) -> N-Acetyl-D-glucosamine(anhydrous)N-Acetylmuramyl-tetrapeptide + Two disacharide linked murein units, tetrapeptide corsslinked tetrapeptide (A2pm->D-ala) (middle of chain)  (periplasm)
   Genes: WP_075573710.1

4. N-Acetyl-D-glucosamine(anhydrous)N-Acetylmuramyl-tetrapeptide L,D-carboxypeptidase (periplasmic)
   N-Acetyl-D-glucosamine(anhydrous)N-Acetylmuramyl-tetrapeptide + H2O -> D-Alanine + N-Acetyl-D-glucosamine(anhydrous)N-Acetylmuramyl-tripeptide  (periplasm)

5. N-Acetyl-D-glucosamine(anhydrous)N-Acetylmuramyl-tripeptide amidase (periplasm)
   N-Acetyl-D-glucosamine(anhydrous)N-Acetylmuramyl-tripeptide + H2O -> L-alanine-D-glutamate-meso-2,6-diaminoheptanedioate + N-Acetyl-D-glucosamine(anhydrous)N-Acetylmuramic acid  (periplasm)

6. Tripeptide (LalaDgluMdap) transport via ABC system (periplasm)
   ATP [cytosol] + H2O [cytosol] + L-alanine-D-glutamate-meso-2,6-diaminoheptanedioate [periplasm] -> L-alanine-D-glutamate-meso-2,6-diaminoheptanedioate [cytosol] + ADP [cytosol] + H+ [cytosol] + Phosphate [cytosol]
   Genes: (WP_075573445.1 and WP_075574192.1 and WP_075574195.1 and WP_075574706.1 and WP_075574756.1) or (WP_075574192.1 and WP_075574193.1 and WP_075574195.1 and WP_075574706.1 and WP_075574756.1)

7. UDP-N-acetylmuramate:L-alanyl-gamma-D-glutamyl-meso-diaminopimelate ligase
   L-alanine-D-glutamate-meso-2,6-diaminoheptanedioate + ATP + UDP-N-acetylmuramate -> ADP + H+ + Phosphate + UDP-N-acetylmuramoyl-L-alanyl-D-gamma-glutamyl-meso-2,6-diaminopimelate  (cytosol)

8. Murein D,D-endopeptidase (murein4px4p) (periplasm)
   H2O + Two disacharide linked murein units, tetrapeptide corsslinked tetrapeptide (A2pm->D-ala) (middle of chain) -> Two linked disacharide tetrapeptide murein units (uncrosslinked, middle of chain)  (periplasm)

9. Murein lytic transglycosylase (murein4p4p) (periplasm)
   Two linked disacharide tetrapeptide murein units (uncrosslinked, middle of chain) -> 2 N-Acetyl-D-glucosamine(anhydrous)N-Acetylmuramyl-tetrapeptide  (periplasm)
   Genes: WP_075573710.1

10. Murein L,D-endopeptidase (murein3px3p) (periplasm)
   H2O + Two disacharide linked murein units, tripeptide crosslinked tripeptide (A2pm->A2pm) (middle of chain) -> Two linked disacharide tripeptide murein units (uncrosslinked, middle of chain)  (periplasm)
   Genes: WP_075574680.1 or WP_083427777.1

11. Murein lytic transglycosylase (murein3p3p) (periplasm)
   Two linked disacharide tripeptide murein units (uncrosslinked, middle of chain) -> 2 N-Acetyl-D-glucosamine(anhydrous)N-Acetylmuramyl-tripeptide  (periplasm)
   Genes: WP_075573710.1

12. Murein L,D-endopeptidase (murein5px3p) (periplasm)
   H2O + Two disacharide linked murein units, pentapeptide corsslinked tripeptide (A2pm->A2pm) (middle of chain) -> Two linked disacharide pentapeptide and tripeptide murein units (uncrosslinked, middle of chain)  (periplasm)
   Genes: WP_075574680.1 or WP_083427777.1

13. Murein lytic transglycosylase (murein4p3p) (periplasm)
   Two linked disacharide tetrapeptide and tripeptide murein units (uncrosslinked, middle of chain) -> N-Acetyl-D-glucosamine(anhydrous)N-Acetylmuramyl-tripeptide + N-Acetyl-D-glucosamine(anhydrous)N-Acetylmuramyl-tetrapeptide  (periplasm)
   Genes: WP_075573710.1

Genes: WP_075573445.1, WP_075574192.1, WP_075574195.1, WP_075574706.1, WP_075574756.1, WP_075574193.1, WP_075574680.1, WP_083427777.1, WP_075573710.1

Subsystem: Murein Recycling